1-deoxy-D-xylulose 5-phosphate biosynthesis in Parvibacter caecicola

Class: Metabolic intermediate biosynthesis. Proteins placed by automatic annotation (unreviewed entries).

Sub-pathway: 1-deoxy-D-xylulose 5-phosphate from D-glyceraldehyde 3-phosphate and pyruvate
Step 1 of 1: 1-deoxy-D-xylulose-5-phosphate synthase (EC 2.2.1.7). Genes: dxs (E5982_08695, A0A4V5KJN8)
  D-glyceraldehyde 3-phosphate + pyruvate + H(+) = 1-deoxy-D-xylulose 5-phosphate + CO2 [RHEA:12605]
